MapMan bin: Protein modification > glycosylation > N-linked glycosylation > complex N-glycan maturation > class-I alpha-mannosidase I
Species: Hordeum vulgare
Database: MapMan bin assignment (PLAZA 5.0)
Identifier: 18.1.1.6.3
Parent bin: Protein modification > glycosylation > N-linked glycosylation > complex N-glycan maturation

Genes assigned to this bin (1):
- Horvu_MOREX_Un01G010400
